Organism: Glycine max
Source: MapMan bin assignment (MapMan store resource 533)

Genes assigned to this bin (2):
- LOC100500422 (uncharacterized LOC100500422)
- LOC100796934 (G patch domain-containing protein TGH)

MapMan bin: RNA processing > mRNA silencing > miRNA pathway > miRNA biogenesis > DCL1-HYL1 miRNA biogenesis complex > component TOUGH
Identifier: 16.5.2.1.1.4
Parent bin: RNA processing > mRNA silencing > miRNA pathway > miRNA biogenesis > DCL1-HYL1 miRNA biogenesis complex
